Regulon: evm_27.TU.AmTr_v1.0_scaffold00061.72 targets
Species: Amborella trichopoda
Database: PlantRegMap
Method: promoter scan with the factor's binding motif, no further support

Genes with the motif in their promoter (161):
evm_27.TU.AmTr_v1.0_scaffold00001.173, evm_27.TU.AmTr_v1.0_scaffold00001.214, evm_27.TU.AmTr_v1.0_scaffold00001.490, evm_27.TU.AmTr_v1.0_scaffold00002.114, evm_27.TU.AmTr_v1.0_scaffold00002.160, evm_27.TU.AmTr_v1.0_scaffold00002.253, evm_27.TU.AmTr_v1.0_scaffold00003.17, evm_27.TU.AmTr_v1.0_scaffold00003.393, evm_27.TU.AmTr_v1.0_scaffold00003.44, evm_27.TU.AmTr_v1.0_scaffold00003.442, evm_27.TU.AmTr_v1.0_scaffold00004.157, evm_27.TU.AmTr_v1.0_scaffold00004.231, evm_27.TU.AmTr_v1.0_scaffold00004.232, evm_27.TU.AmTr_v1.0_scaffold00004.276, evm_27.TU.AmTr_v1.0_scaffold00004.90, evm_27.TU.AmTr_v1.0_scaffold00006.184, evm_27.TU.AmTr_v1.0_scaffold00006.286, evm_27.TU.AmTr_v1.0_scaffold00006.297, evm_27.TU.AmTr_v1.0_scaffold00007.138, evm_27.TU.AmTr_v1.0_scaffold00007.245, evm_27.TU.AmTr_v1.0_scaffold00007.261, evm_27.TU.AmTr_v1.0_scaffold00007.7, evm_27.TU.AmTr_v1.0_scaffold00008.119, evm_27.TU.AmTr_v1.0_scaffold00008.130, evm_27.TU.AmTr_v1.0_scaffold00009.278,
evm_27.TU.AmTr_v1.0_scaffold00010.361, evm_27.TU.AmTr_v1.0_scaffold00011.204, evm_27.TU.AmTr_v1.0_scaffold00011.232, evm_27.TU.AmTr_v1.0_scaffold00011.64, evm_27.TU.AmTr_v1.0_scaffold00012.122, evm_27.TU.AmTr_v1.0_scaffold00014.42, evm_27.TU.AmTr_v1.0_scaffold00015.4, evm_27.TU.AmTr_v1.0_scaffold00015.76, evm_27.TU.AmTr_v1.0_scaffold00016.163, evm_27.TU.AmTr_v1.0_scaffold00016.300, evm_27.TU.AmTr_v1.0_scaffold00017.111, evm_27.TU.AmTr_v1.0_scaffold00017.96, evm_27.TU.AmTr_v1.0_scaffold00018.14, evm_27.TU.AmTr_v1.0_scaffold00018.65, evm_27.TU.AmTr_v1.0_scaffold00019.300, evm_27.TU.AmTr_v1.0_scaffold00020.22, evm_27.TU.AmTr_v1.0_scaffold00020.57, evm_27.TU.AmTr_v1.0_scaffold00021.44, evm_27.TU.AmTr_v1.0_scaffold00021.82, evm_27.TU.AmTr_v1.0_scaffold00021.88, evm_27.TU.AmTr_v1.0_scaffold00022.14, evm_27.TU.AmTr_v1.0_scaffold00022.198, evm_27.TU.AmTr_v1.0_scaffold00023.194, evm_27.TU.AmTr_v1.0_scaffold00023.98, evm_27.TU.AmTr_v1.0_scaffold00024.198,
evm_27.TU.AmTr_v1.0_scaffold00024.344, evm_27.TU.AmTr_v1.0_scaffold00025.20, evm_27.TU.AmTr_v1.0_scaffold00025.361, evm_27.TU.AmTr_v1.0_scaffold00025.79, evm_27.TU.AmTr_v1.0_scaffold00029.140, evm_27.TU.AmTr_v1.0_scaffold00029.383, evm_27.TU.AmTr_v1.0_scaffold00029.407, evm_27.TU.AmTr_v1.0_scaffold00030.10, evm_27.TU.AmTr_v1.0_scaffold00030.146, evm_27.TU.AmTr_v1.0_scaffold00030.29, evm_27.TU.AmTr_v1.0_scaffold00030.30, evm_27.TU.AmTr_v1.0_scaffold00030.69, evm_27.TU.AmTr_v1.0_scaffold00031.32, evm_27.TU.AmTr_v1.0_scaffold00032.144, evm_27.TU.AmTr_v1.0_scaffold00032.199, evm_27.TU.AmTr_v1.0_scaffold00032.282, evm_27.TU.AmTr_v1.0_scaffold00032.283, evm_27.TU.AmTr_v1.0_scaffold00032.9, evm_27.TU.AmTr_v1.0_scaffold00033.17, evm_27.TU.AmTr_v1.0_scaffold00037.149, evm_27.TU.AmTr_v1.0_scaffold00037.9, evm_27.TU.AmTr_v1.0_scaffold00039.208, evm_27.TU.AmTr_v1.0_scaffold00039.24, evm_27.TU.AmTr_v1.0_scaffold00040.79, evm_27.TU.AmTr_v1.0_scaffold00041.179,
evm_27.TU.AmTr_v1.0_scaffold00041.21, evm_27.TU.AmTr_v1.0_scaffold00041.216, evm_27.TU.AmTr_v1.0_scaffold00041.274, evm_27.TU.AmTr_v1.0_scaffold00041.31, evm_27.TU.AmTr_v1.0_scaffold00042.5, evm_27.TU.AmTr_v1.0_scaffold00042.57, evm_27.TU.AmTr_v1.0_scaffold00043.13, evm_27.TU.AmTr_v1.0_scaffold00045.212, evm_27.TU.AmTr_v1.0_scaffold00046.149, evm_27.TU.AmTr_v1.0_scaffold00046.57, evm_27.TU.AmTr_v1.0_scaffold00047.16, evm_27.TU.AmTr_v1.0_scaffold00048.151, evm_27.TU.AmTr_v1.0_scaffold00049.12, evm_27.TU.AmTr_v1.0_scaffold00049.38, evm_27.TU.AmTr_v1.0_scaffold00051.35, evm_27.TU.AmTr_v1.0_scaffold00051.97, evm_27.TU.AmTr_v1.0_scaffold00052.113, evm_27.TU.AmTr_v1.0_scaffold00053.145, evm_27.TU.AmTr_v1.0_scaffold00055.86, evm_27.TU.AmTr_v1.0_scaffold00056.20, evm_27.TU.AmTr_v1.0_scaffold00057.11, evm_27.TU.AmTr_v1.0_scaffold00057.211, evm_27.TU.AmTr_v1.0_scaffold00058.190, evm_27.TU.AmTr_v1.0_scaffold00061.210, evm_27.TU.AmTr_v1.0_scaffold00061.217,
evm_27.TU.AmTr_v1.0_scaffold00061.261, evm_27.TU.AmTr_v1.0_scaffold00062.136, evm_27.TU.AmTr_v1.0_scaffold00062.157, evm_27.TU.AmTr_v1.0_scaffold00062.184, evm_27.TU.AmTr_v1.0_scaffold00062.52, evm_27.TU.AmTr_v1.0_scaffold00065.146, evm_27.TU.AmTr_v1.0_scaffold00065.43, evm_27.TU.AmTr_v1.0_scaffold00066.220, evm_27.TU.AmTr_v1.0_scaffold00066.221, evm_27.TU.AmTr_v1.0_scaffold00066.69, evm_27.TU.AmTr_v1.0_scaffold00067.131, evm_27.TU.AmTr_v1.0_scaffold00068.172, evm_27.TU.AmTr_v1.0_scaffold00070.129, evm_27.TU.AmTr_v1.0_scaffold00072.94, evm_27.TU.AmTr_v1.0_scaffold00077.186, evm_27.TU.AmTr_v1.0_scaffold00077.93, evm_27.TU.AmTr_v1.0_scaffold00079.12, evm_27.TU.AmTr_v1.0_scaffold00080.1, evm_27.TU.AmTr_v1.0_scaffold00080.25, evm_27.TU.AmTr_v1.0_scaffold00080.52, evm_27.TU.AmTr_v1.0_scaffold00085.93, evm_27.TU.AmTr_v1.0_scaffold00086.104, evm_27.TU.AmTr_v1.0_scaffold00088.128, evm_27.TU.AmTr_v1.0_scaffold00099.135, evm_27.TU.AmTr_v1.0_scaffold00101.48,
evm_27.TU.AmTr_v1.0_scaffold00104.22, evm_27.TU.AmTr_v1.0_scaffold00106.69, evm_27.TU.AmTr_v1.0_scaffold00109.106, evm_27.TU.AmTr_v1.0_scaffold00110.33, evm_27.TU.AmTr_v1.0_scaffold00112.16, evm_27.TU.AmTr_v1.0_scaffold00114.24, evm_27.TU.AmTr_v1.0_scaffold00118.14, evm_27.TU.AmTr_v1.0_scaffold00125.5, evm_27.TU.AmTr_v1.0_scaffold00131.15, evm_27.TU.AmTr_v1.0_scaffold00134.6, evm_27.TU.AmTr_v1.0_scaffold00136.34, evm_27.TU.AmTr_v1.0_scaffold00136.35, evm_27.TU.AmTr_v1.0_scaffold00137.62, evm_27.TU.AmTr_v1.0_scaffold00137.63, evm_27.TU.AmTr_v1.0_scaffold00138.11, evm_27.TU.AmTr_v1.0_scaffold00146.9, evm_27.TU.AmTr_v1.0_scaffold00148.66, evm_27.TU.AmTr_v1.0_scaffold00150.28, evm_27.TU.AmTr_v1.0_scaffold00150.34, evm_27.TU.AmTr_v1.0_scaffold00154.17, evm_27.TU.AmTr_v1.0_scaffold00154.34, evm_27.TU.AmTr_v1.0_scaffold00160.15, evm_27.TU.AmTr_v1.0_scaffold00164.38, evm_27.TU.AmTr_v1.0_scaffold00165.46, evm_27.TU.AmTr_v1.0_scaffold00185.3,
evm_27.TU.AmTr_v1.0_scaffold00185.4, evm_27.TU.AmTr_v1.0_scaffold00264.3, evm_27.TU.AmTr_v1.0_scaffold00452.1, evm_27.TU.AmTr_v1.0_scaffold00467.1, evm_27.TU.AmTr_v1.0_scaffold01006.2, evm_27.TU.AmTr_v1.0_scaffold01945.1, evm_27.TU.AmTr_v1.0_scaffold02913.1, evm_27.TU.AmTr_v1.0_scaffold03350.1, evm_27.TU.AmTr_v1.0_scaffold03381.1, evm_27.TU.AmTr_v1.0_scaffold03807.1, evm_27.TU.AmTr_v1.0_scaffold05646.3
